Pathway: DNA replication - Phodopus roborovskii (desert hamster)
KEGG pathway prob03030
Organism: Phodopus roborovskii (desert hamster) (Eukaryotes > Animals > Mammals > Rodents)
Derived from the reference map by orthology, which does not show that the pathway is active here.
Class: Genetic Information Processing > Replication and repair

A complex network of interacting proteins and enzymes is required for DNA replication. Generally, DNA replication follows a multistep enzymatic pathway. At the DNA replication fork, a DNA helicase (DnaB or MCM complex) precedes the DNA synthetic machinery and unwinds the duplex parental DNA in cooperation with the SSB or RPA. On the leading strand, replication occurs continuously in a 5 to 3 direction, whereas on the lagging strand, DNA replication occurs discontinuously by synthesis and joining of short Okazaki fragments. In prokaryotes, the leading strand replication apparatus consists of a DNA polymerase (pol III core), a sliding clamp (beta), and a clamp loader (gamma delta complex). The DNA primase (DnaG) is needed to form RNA primers. Normally, during replication of the lagging-strand DNA template, an RNA primer is removed either by an RNase H or by the 5 to 3 exonuclease activity of DNA pol I, and the DNA ligase joins the Okazaki fragments. In eukaryotes, three DNA polymerases (alpha, delta, and epsilon) have been identified. DNA primase forms a permanent complex with DNA polymerase alpha. PCNA and RFC function as a clamp and a clamp loader. FEN 1 and RNase H1 remove the RNA from the Okazaki fragments and DNA ligase I joins the DNA.

Genes
  Mcm5 (127237566): DNA replication licensing factor MCM5 [K02209; EC 5.6.2.3]
  Mcm7 (127237135): DNA replication licensing factor MCM7 [K02210; EC 5.6.2.3]
  Mcm4 (127226867): DNA replication licensing factor MCM4 [K02212; EC 5.6.2.3]
  Pola1 (127218247): DNA polymerase alpha catalytic subunit [K02320; EC 2.7.7.7]
  Pola2 (127228726): DNA polymerase alpha subunit B [K02321]
  Pole (127215890): DNA polymerase epsilon catalytic subunit A [K02324; EC 2.7.7.7]
  Pole2 (127230642): DNA polymerase epsilon subunit 2 [K02325; EC 2.7.7.7]
  Pole3 (127224767): DNA polymerase epsilon subunit 3 [K02326; EC 2.7.7.7]
  Pold1 (127213795): DNA polymerase delta catalytic subunit [K02327; EC 2.7.7.7]
  Pold2 (127233951): DNA polymerase delta subunit 2 [K02328]
  Mcm2 (127235948): DNA replication licensing factor MCM2 [K02540; EC 5.6.2.3]
  Mcm3 (127236653): DNA replication licensing factor MCM3 [K02541; EC 5.6.2.3]
  Mcm6 (127236336): DNA replication licensing factor MCM6 [K02542; EC 5.6.2.3]
  Prim1 (127215651): DNA primase small subunit [K02684; EC 2.7.7.102]
  Prim2 (127236696): DNA primase large subunit [K02685]
  Ssbp1 (127214247): single-strand DNA-binding protein [K03111]
  127215232: single-strand DNA-binding protein [K03111]
  Rnaseh1 (127234339): ribonuclease H1 isoform X1 [K03469; EC 3.1.26.4]
  Pold3 (127227958): DNA polymerase delta subunit 3 [K03504]
  Pold4 (127228643): DNA polymerase delta subunit 4 [K03505]
  Pole4 (127235485): DNA polymerase epsilon subunit 4 [K03506; EC 2.7.7.7]
  Fen1 (127228842): flap endonuclease-1 [K04799; EC 3.1.-.-]
  Pcna (127221408): proliferating cell nuclear antigen [K04802]
  Rpa1 (127218916): replication factor A1 [K07466]
  Rpa2 (127225476): replication factor A2 [K10739]
  Rpa3 (127216450): replication factor A3 [K10740]
  Rpa4 (127218125): replication factor A4 [K10741]
  Dna2 (127224049): DNA replication ATP-dependent helicase/nuclease DNA2 [K10742; EC 5.6.2.3, 3.1.-.-]
  Rnaseh2a (127229908): ribonuclease H2 subunit A isoform X1 [K10743; EC 3.1.26.4]
  Rnaseh2b (127230295): ribonuclease H2 subunit B [K10744]
  Rnaseh2c (127228706): ribonuclease H2 subunit C [K10745]
  Lig1 (127238871): DNA ligase 1 isoform X1 [K10747; EC 6.5.1.1, 6.5.1.6, 6.5.1.7]
  Rfc1 (127232346): replication factor C subunit 1 [K10754]
  Rfc4 (127227004): replication factor C subunit 2/4 [K10755]
  Rfc2 (127236898): replication factor C subunit 2/4 [K10755]
  Rfc5 (127216010): replication factor C subunit 3/5 [K10756]
  Rfc3 (127237287): replication factor C subunit 3/5 [K10756]
